Organism: Populus trichocarpa
Source: PlantGSEA

Genes (2):
Potri.001G169700, Potri.003G064300

Gene list: KEGG_AUTOPHAGY-RELATED_PROTEIN_12
autophagy-related protein 12
